EMBL GEMs Nocardia miyunensis NBRC 108239: Transport, Outer Membrane Porin
Organism: Nocardia miyunensis NBRC 108239
69 reactions and 1 gene.
The model file names no subsystems; reactions are grouped by the subsystem or pathway that their identifiers have in BiGG, VMH, KEGG or MetaCyc, so a group may be only a fragment of its pathway.

reaction | equation | compartment | EC | gene rule | PMID
3hoxpactex: 3 hydroxyphenylacetic acid transport via diffusion extracellular to periplasm | 3 Hydroxyphenylacetic acid [extracellular space] <-> 3 Hydroxyphenylacetic acid [periplasm] | several | - | WP_067663702.1 | -
3PEPTtex: LalaDgluMdap (tripeptide) transport via diffusion (extracellular to periplasm) | L-alanine-D-glutamate-meso-2,6-diaminoheptanedioate [extracellular space] <-> L-alanine-D-glutamate-meso-2,6-diaminoheptanedioate [periplasm] | several | - | - | -
4PEPTtex: LalaDgluMdapDala (pentapeptide) transport via diffusion (extracellular to periplasm) | L-alanine-D-glutamate-meso-2,6-diaminoheptanedioate-D-alanine [extracellular space] <-> L-alanine-D-glutamate-meso-2,6-diaminoheptanedioate-D-alanine [periplasm] | several | - | - | -
AKGtex: Alpha-ketoglutarate transport via diffusion (extracellular to periplasm) | 2-Oxoglutarate [extracellular space] <-> 2-Oxoglutarate [periplasm] | several | - | - | -
ALLTNtex: Allantoin transport via diffusion (extracellular to periplasm) | Allantoin [extracellular space] <-> Allantoin [periplasm] | several | - | - | -
AMPtex: AMP transport via diffusion (extracellular to periplasm) | AMP [extracellular space] <-> AMP [periplasm] | several | - | - | -
ANHGMtex: GlcNAc-anhMurNAc transport via diffusion (extracellular to periplasm) | N-Acetyl-D-glucosamine(anhydrous)N-Acetylmuramic acid [extracellular space] <-> N-Acetyl-D-glucosamine(anhydrous)N-Acetylmuramic acid [periplasm] | several | - | - | -
ASO3tex: Arsenite transport via diffusion (extracellular to periplasm) | Arsenite [extracellular space] <-> Arsenite [periplasm] | several | - | - | -
ASPtex: L-aspartate transport via diffusion (extracellular to periplasm) | L-Aspartate [extracellular space] <-> L-Aspartate [periplasm] | several | - | - | -
BUTSO3tex: Butanesulfonate transport via diffusion (extracellular to periplasm) | Butanesulfonate [extracellular space] <-> Butanesulfonate [periplasm] | several | - | - | -
CD2tex: Cadmium (Cd+2) transport via diffusion (extracellular to periplasm) | Cadmium [extracellular space] <-> Cadmium [periplasm] | several | - | - | -
CHLtex: Choline transport via diffusion (extracellular to periplasm) | Choline [extracellular space] <-> Choline [periplasm] | several | - | - | -
CLBtex: Cellobiose transport transport via diffusion extracellular to periplasm | Cellobiose [extracellular space] <-> Cellobiose [periplasm] | several | - | WP_067663702.1 | -
CLBtpp: Cellobiose transport via permease | Cellobiose [periplasm] -> Cellobiose [cytosol] | several | - | - | -
CLtex: Chloride (Cl-1) transport via diffusion (extracellular to periplasm) | Chloride [extracellular space] <-> Chloride [periplasm] | several | - | - | -
CMPtex: CMP transport via diffusion (extracellular to periplasm) | CMP [extracellular space] <-> CMP [periplasm] | several | - | - | -
COBALT2tex: Cobalt (Co+2) transport via diffusion (extracellular to periplasm) | Co2+ [extracellular space] <-> Co2+ [periplasm] | several | - | - | -
CRNtex: L-carnitine transport via diffusion (extracellular to periplasm) | L-Carnitine [extracellular space] <-> L-Carnitine [periplasm] | several | - | - | -
CU2tex: Copper (Cu+2) transport via diffusion (extracellular to periplasm) | Cu2+ [extracellular space] <-> Cu2+ [periplasm] | several | - | - | -
DALAtex: D-Alanine transport via diffusion (extracellular to periplasm) | D-Alanine [extracellular space] <-> D-Alanine [periplasm] | several | - | - | -
DAMPtex: DAMP transport via diffusion (extracellular to periplasm) | DAMP [extracellular space] <-> DAMP [periplasm] | several | - | - | -
DARBtex: D-arabinose transport via diffusion (extracellular to periplasm) | D Arabinose [extracellular space] <-> D Arabinose [periplasm] | several | - | WP_067663702.1 | -
DCAtex: Decanoate transport via diffusion (extracellular to periplasm) | Decanoate (n-C10:0) [extracellular space] <-> Decanoate (n-C10:0) [periplasm] | several | - | - | -
DCMPtex: DCMP transport via diffusion (extracellular to periplasm) | DCMP [extracellular space] <-> DCMP [periplasm] | several | - | - | -
DGMPtex: DGMP transport via diffusion (extracellular to periplasm) | DGMP [extracellular space] <-> DGMP [periplasm] | several | - | - | -
DGSNtex: Deoxyguanosine transport via diffusion (extracellular to periplasm) | Deoxyguanosine [extracellular space] <-> Deoxyguanosine [periplasm] | several | - | - | -
D_LACtex: D-lactate transport via diffusion (extracellular to periplasm) | D-Lactate [extracellular space] <-> D-Lactate [periplasm] | several | - | - | -
DTMPtex: DTMP transport via diffusion (extracellular to periplasm) | DTMP [extracellular space] <-> DTMP [periplasm] | several | - | - | -
ETHSO3tex: Ethanesulfonate transport via diffusion (extracellular to periplasm) | Ethanesulfonate [extracellular space] <-> Ethanesulfonate [periplasm] | several | - | - | -
FE2tex: Iron (II) transport via diffusion (extracellular to periplasm) | Fe2+ [extracellular space] <-> Fe2+ [periplasm] | several | - | - | -
FOAMtex: Formamide transport via diffusion extracellular to periplasm | Formamide [extracellular space] <-> Formamide [periplasm] | several | - | - | -
FUMtex: Fumarate transport via diffusion (extracellular to periplasm) | Fumarate [extracellular space] <-> Fumarate [periplasm] | several | - | - | -
G3PGtex: Glycerophoglycerol transport via diffusion (extracellular to periplasm) | Glycerophosphoglycerol [extracellular space] <-> Glycerophosphoglycerol [periplasm] | several | - | - | -
GALCTNLtex: L-galactonate transport via diffusion (extracellular to periplasm) | L-Galactonate [extracellular space] <-> L-Galactonate [periplasm] | several | - | - | -
GALCTtex: D-galactarte transport via diffusion (extracellular to periplasm) | D-Galactarate [extracellular space] <-> D-Galactarate [periplasm] | several | - | - | -
GLCRtex: D-glucarate transport via diffusion (extracellular to periplasm) | D-Glucarate [extracellular space] <-> D-Glucarate [periplasm] | several | - | - | -
GLYBtex: Glycine betaine transport via diffusion (extracellular to periplasm) | Glycine betaine [extracellular space] <-> Glycine betaine [periplasm] | several | - | - | -
GLYC3Ptex: Glycerol-3-phosphate transport via diffusion (extracellular to periplasm) | Glycerol 3-phosphate [extracellular space] <-> Glycerol 3-phosphate [periplasm] | several | - | - | -
GLYCAtex: D-glycerate transport via diffusion (extracellular to periplasm) | (R)-Glycerate [extracellular space] <-> (R)-Glycerate [periplasm] | several | - | - | -
GMPtex: GMP transport via diffusion (extracellular to periplasm) | GMP [extracellular space] <-> GMP [periplasm] | several | - | - | -
GSNtex: Guanosine transport via diffusion (extracellular to periplasm) | Guanosine [extracellular space] <-> Guanosine [periplasm] | several | - | - | -
H2Otex: H2O transport via diffusion (extracellular to periplasm) | H2O [extracellular space] <-> H2O [periplasm] | several | - | none (spontaneous) | -
HG2tex: Mercury (Hg+2) transport via diffusion (extracellular to periplasm) | Hg2+ [extracellular space] <-> Hg2+ [periplasm] | several | - | - | -
HIStex: L-histidine transport via diffusion (extracellular to periplasm) | L-Histidine [extracellular space] <-> L-Histidine [periplasm] | several | - | - | -
IMPtex: IMP transport via diffusion (extracellular to periplasm) | IMP [extracellular space] <-> IMP [periplasm] | several | - | - | -
INSTtex: Inositol transport via diffusion (extracellular to periplasm) | Myo-Inositol [extracellular space] <-> Myo-Inositol [periplasm] | several | - | - | -
ISETACtex: Isethionate transport via diffusion (extracellular to periplasm) | Isethionic acid [extracellular space] <-> Isethionic acid [periplasm] | several | - | - | -
MALDtex: D-Malate transport via diffusion (extracellular to periplasm) | D-Malate [extracellular space] <-> D-Malate [periplasm] | several | - | - | -
MALtex: Malate transport via diffusion (extracellular to periplasm) | L-Malate [extracellular space] <-> L-Malate [periplasm] | several | - | - | -
MG2tex: Magnesium (Mg+2) transport via diffusion (extracellular to periplasm) | Magnesium [extracellular space] <-> Magnesium [periplasm] | several | - | - | -
N2Otex: Nitrious oxide transport via diffusion (extracellular to periplasm) | Nitrous oxide [extracellular space] <-> Nitrous oxide [periplasm] | several | - | - | -
NH4tex: Ammonia transport via diffusion (extracellular to periplasm) | Ammonium [extracellular space] <-> Ammonium [periplasm] | several | - | none (spontaneous) | -
NI2tex: Nickel transport via diffusion (extracellular to periplasm) | Nickel [extracellular space] <-> Nickel [periplasm] | several | - | - | -
NO2tex: Nitrite transport via diffusion (extracellular to periplasm) | Nitrite [extracellular space] <-> Nitrite [periplasm] | several | - | - | -
OAAtex: Oxaloacetate transport via diffusion extracellular to periplasm | Oxaloacetate [extracellular space] <-> Oxaloacetate [periplasm] | several | 5.3.2.2 | - | -
OCTAtex: Octanoate transport via diffusion (extracellular to periplasm) | Octanoate (n-C8:0) [extracellular space] <-> Octanoate (n-C8:0) [periplasm] | several | - | - | -
OROTtex: Orotate transport via diffusion (extracellular to periplasm) | Orotate [extracellular space] <-> Orotate [periplasm] | several | - | - | -
PTRCtex: Putrescine transport via diffusion (extracellular to periplasm) | Putrescine [extracellular space] <-> Putrescine [periplasm] | several | - | - | -
RIBtex: Ribose transport via diffusion (extracellular to periplasm) | D-Ribose [extracellular space] <-> D-Ribose [periplasm] | several | - | - | -
SKMtex: Shikimate transport via diffusion (extracellular to periplasm) | Shikimate [extracellular space] <-> Shikimate [periplasm] | several | - | - | -
SPMDtex: Spermidine transport via diffusion (extracellular to periplasm) | Spermidine [extracellular space] <-> Spermidine [periplasm] | several | - | - | -
SUCCtex: Succinate transport via diffusion (extracellular to periplasm) | Succinate [extracellular space] <-> Succinate [periplasm] | several | - | - | -
SULFACtex: Sulfoaceate transport via diffusion (extracellular to periplasm) | Sulfoacetate [extracellular space] <-> Sulfoacetate [periplasm] | several | - | - | -
TARTRDtex: D-tartrate transport via diffusion (extracellular to periplasm) | D-tartrate [extracellular space] <-> D-tartrate [periplasm] | several | - | - | -
THMDtex: Thymidine transport via diffusion (extracellular to periplasm) | Thymidine [extracellular space] <-> Thymidine [periplasm] | several | - | - | -
UMPtex: UMP transport via diffusion (extracellular to periplasm) | UMP [extracellular space] <-> UMP [periplasm] | several | - | - | -
VALtex: L-valine transport via diffusion (extracellular to periplasm) | L-Valine [extracellular space] <-> L-Valine [periplasm] | several | - | - | -
XMPtex: XMP transport via diffusion (extracellular to periplasm) | Xanthosine 5'-phosphate [extracellular space] <-> Xanthosine 5'-phosphate [periplasm] | several | - | - | -
Zn2tex: Zinc (Zn+2) transport via diffusion (extracellular to periplasm) | Zinc [extracellular space] <-> Zinc [periplasm] | several | - | - | -